Gut microbiome atlas model msp_1018: Cyanoamino acid metabolism
Organism: Candidatus Methanomethylophilus alvus / Methanoculleus sp. CAG:1088 (metagenomic species pangenome msp_1018)
4 reactions.
The model file names no subsystems; reactions are grouped by the subsystem or pathway that their identifiers have in BiGG, VMH, KEGG or MetaCyc, so a group may be only a fragment of its pathway.

1. amygdalin beta-glucosidase, EC 3.2.1.117
   H2O + (R)-Amygdalin → D-Glucose + (R)-Prunasin  (cytosol)

2. (R)-Prunasin beta-D-glucohydrolase, EC 3.2.1.118
   H2O + (R)-Prunasin → D-Glucose + Mandelonitrile  (cytosol)

3. (5-Glutamyl)-peptide:amino-acid 5-glutamyltransferase, EC 2.3.2.2
   L-Glutamate + L-3-Cyanoalanine ⇌ H2O + gamma-Glutamyl-beta-cyanoalanine  (cytosol)

4. gamma-Glutamyl-beta-aminopropiononitrile amidohydrolase, EC 2.3.2.2
   L-Glutamate + 3-Aminopropiononitrile ⇌ H2O + gamma-Glutamyl-3-aminopropiononitrile  (cytosol)